CTP biosynthesis via de novo pathway in Nitrosopumilus adriaticus

Class: Pyrimidine metabolism. Proteins placed by automatic annotation (unreviewed entries).

Sub-pathway: UDP from UMP (UMPK route)
Step 1 of 1: UMP kinase (EC 2.7.4.22). Genes: pyrH (NADRNF5_0173, A0A0D5C0F1)
  UMP + ATP = UDP + ADP [RHEA:24400]

Sub-pathway: CTP from UDP
Step 2 of 2: CTP synthase (glutamine hydrolyzing) (EC 6.3.4.2). Genes: pyrG (NADRNF5_1087, A0A0D5C2Y8)
  UTP + L-glutamine + ATP + H2O = CTP + L-glutamate + ADP + phosphate + 2 H(+) [RHEA:26426]
  UTP + NH4(+) + ATP = CTP + ADP + phosphate + 2 H(+) [RHEA:16597]
  L-glutamine + H2O = L-glutamate + NH4(+) [RHEA:15889]
